Organism: Urocitellus parryii. Proteins placed by automatic annotation (unreviewed entries).

Member: heparosan-N-sulfate-glucuronate 5-epimerase (EC 5.1.3.17). Genes: GLCE (A0A8D2GWY1)
  [heparosan-N-sulfate](n) = [heparan-N-sulfate](n) [RHEA:20197]
Member: [heparan sulfate]-glucosamine N-sulfotransferase (EC 2.8.2.8). Genes: NDST1 (A0A8D2HQ86)
  alpha-D-glucosaminyl-[heparan sulfate](n) + 3'-phosphoadenylyl sulfate = N-sulfo-alpha-D-glucosaminyl-[heparan sulfate](n) + adenosine 3',5'-bisphosphate + 2 H(+) [RHEA:21980]
Other members. Genes: NDST2 (A0A8D2HHU9), NDST4 (A0A8D2HKQ2), NDST3 (A0A8D2HNI3)

Pathway: heparin biosynthesis (glycan metabolism) in Urocitellus parryii.
